Organism: Flavobacterium sangjuense. Proteins placed by automatic annotation (unreviewed entries).

Sub-pathway: S-adenosyl-L-methionine from L-methionine
Step 1 of 1: methionine adenosyltransferase (EC 2.5.1.6). Genes: metK (GS03_01026, A0A4V1CBX8)
  L-methionine + ATP + H2O = S-adenosyl-L-methionine + phosphate + diphosphate [RHEA:21080]

Pathway: S-adenosyl-L-methionine biosynthesis (amino-acid biosynthesis) in Flavobacterium sangjuense.
